Organism: Ureibacillus massiliensis 4400831 = CIP 108448 = CCUG 49529. Proteins placed by automatic annotation (unreviewed entries).

Sub-pathway: UDP-alpha-D-glucuronate from UDP-alpha-D-glucose
Step 1 of 1: UDP-glucose 6-dehydrogenase (EC 1.1.1.22). Genes: CD30_07115 (A0A0A3JW19)
  UDP-alpha-D-glucose + 2 NAD(+) + H2O = UDP-alpha-D-glucuronate + 2 NADH + 3 H(+) [RHEA:23596]

Pathway: UDP-alpha-D-glucuronate biosynthesis (nucleotide-sugar biosynthesis) in Ureibacillus massiliensis 4400831 = CIP 108448 = CCUG 49529.
